A KEGG organism pathway
Organism: Brevibacillus parabrevis (Prokaryotes > Bacteria > Bacilli > Brevibacillus)
Derived from the reference map by orthology, which does not show that the pathway is active here.

Reactions:
L-Glutamate => L-Glutamyl 5-phosphate. ATP + L-Glutamate <=> ADP + L-Glutamyl 5-phosphate (R00239, EC 2.7.2.11). Catalysed by glutamate 5-kinase: proB (PSE45_23385).
L-Glutamyl 5-phosphate => L-Glutamate 5-semialdehyde. L-Glutamate 5-semialdehyde + Orthophosphate + NADP+ <=> L-Glutamyl 5-phosphate + NADPH + H+ (R03313, EC 1.2.1.41). Catalysed by glutamate-5-semialdehyde dehydrogenase: PSE45_23390.

This pathway is Carbapenem biosynthesis - Brevibacillus parabrevis.
KEGG pathway bpab00332
Class: Metabolism > Biosynthesis of other secondary metabolites

Carbapenems are broad-spectrum beta-lactam antibiotics, which are often considered as the antibiotics of last resort. A naturally occurring carbapenem, thienamycin, was first discovered in Streptomyces cattleya. This diagram shows how a simple carbapenem, carbapenem-3-carboxylate, is synthesized from malonyl-CoA and pyrroline-5-carboxylate. For structurally complex carbapenems, such as thienamycin, olivanic acid, epi-thienamycin and carbapenems of the OA-6129 group, uncertainty remains about the mechanism and timing for the inversion of the C-5 carbapenam bridgehead, the desaturation of the C-2/C-3 bond and the attachment of the C-2 and C-6 side chains.
